# Polyketide sugar unit biosynthesis - Methylomarinum roseum
KEGG pathway mech00523
Organism: Methylomarinum roseum (Prokaryotes > Bacteria > other Gammaproteobacteria > Methylomarinum)
Derived from the reference map by orthology, which does not show that the pathway is active here.
Class: Metabolism > Metabolism of terpenoids and polyketides

[dTDP-L-Rha biosynthesis, Glc-1P => dTDP-L-Rha (module M00793, complete in this genome)]
(1) D-Glucose 1-phosphate => dTDP-glucose. dTTP + D-Glucose 1-phosphate <=> Diphosphate + dTDP-glucose (R02328, EC 2.7.7.24). Catalysed by glucose-1-phosphate thymidylyltransferase: rfbA (Q9L42_003020), rfbA (Q9L42_009405).
(2) dTDP-glucose => dTDP-4-oxo-6-deoxy-D-glucose. dTDP-glucose <=> dTDP-4-oxo-6-deoxy-D-glucose + H2O (R06513, EC 4.2.1.46). Catalysed by dTDP-glucose 4,6-dehydratase: rfbB (Q9L42_003030), rfbB (Q9L42_009400).
(3) dTDP-4-oxo-6-deoxy-D-glucose <=> dTDP-4-dehydro-beta-L-rhamnose (R06514, EC 5.1.3.13). Catalysed by dTDP-4-dehydrorhamnose 3,5-epimerase: rfbC (Q9L42_000745), rfbC (Q9L42_003015), rfbC (Q9L42_009410).
(4) dTDP-4-dehydro-beta-L-rhamnose => dTDP-L-rhamnose. dTDP-L-rhamnose + NADP+ <=> dTDP-4-dehydro-beta-L-rhamnose + NADPH + H+ (R02777, EC 1.1.1.133). Catalysed by dTDP-4-dehydrorhamnose reductase: Q9L42_002950, rfbD (Q9L42_003025), rfbD (Q9L42_009415).

[Modules complete in this genome]
- dTDP-L-Rha biosynthesis, Glc-1P => dTDP-L-Rha (M00793)
